Pathway: Phosphonate and phosphinate metabolism - Salipiger profundus
KEGG pathway tpro00440
Organism: Salipiger profundus (Prokaryotes > Bacteria > Alphaproteobacteria > Salipiger)
Derived from the reference map by orthology, which does not show that the pathway is active here.
Class: Metabolism > Metabolism of other amino acids

Reactions
Methylphosphonate => alpha-D-Ribose 1-methylphosphonate 5-triphosphate. ATP + Methylphosphonate <=> alpha-D-Ribose 1-methylphosphonate 5-triphosphate + Adenine (R10185, EC 2.7.8.37). Catalysed by alpha-D-ribose 1-methylphosphonate 5-triphosphate synthase subunit PhnL: Ga0080559_TMP291; alpha-D-ribose 1-methylphosphonate 5-triphosphate synthase subunit PhnI: Ga0080559_TMP288; alpha-D-ribose 1-methylphosphonate 5-triphosphate synthase subunit PhnH: Ga0080559_TMP287; alpha-D-ribose 1-methylphosphonate 5-triphosphate synthase subunit PhnG: Ga0080559_TMP286.
alpha-D-Ribose 1-methylphosphonate 5-triphosphate => alpha-D-Ribose 1-methylphosphonate 5-phosphate. alpha-D-Ribose 1-methylphosphonate 5-triphosphate + H2O <=> alpha-D-Ribose 1-methylphosphonate 5-phosphate + Diphosphate (R10186, EC 3.6.1.63). Catalysed by alpha-D-ribose 1-methylphosphonate 5-triphosphate diphosphatase: Ga0080559_TMP1508, Ga0080559_TMP294, Ga0080559_TMP4902.
alpha-D-Ribose 1-methylphosphonate 5-phosphate => Methane + alpha-D-Ribose 1,2-cyclic phosphate 5-phosphate. alpha-D-Ribose 1-methylphosphonate 5-phosphate + S-Adenosyl-L-methionine + Reduced acceptor <=> alpha-D-Ribose 1,2-cyclic phosphate 5-phosphate + Methane + L-Methionine + 5'-Deoxyadenosine + Acceptor (R10204, EC 4.7.1.1). Catalysed by alpha-D-ribose 1-methylphosphonate 5-phosphate C-P lyase: Ga0080559_TMP289.
alpha-D-Ribose 1,2-cyclic phosphate 5-phosphate => D-Ribose 1,5-bisphosphate. alpha-D-Ribose 1,2-cyclic phosphate 5-phosphate + H2O <=> D-Ribose 1,5-bisphosphate (R10205, EC 3.1.4.55). Catalysed by phosphoribosyl 1,2-cyclic phosphate phosphodiesterase: Ga0080559_TMP545.
